Vitamins and Cofactor Biosynthesis in Desulfovibrio longus DSM 6739
Subsystem of EMBL GEMs Desulfovibrio longus DSM 6739, a genome-scale metabolic model of Desulfovibrio longus DSM 6739. It holds 8 reactions and 7 genes.
The model file names no subsystems; reactions are grouped by the subsystem or pathway that their identifiers have in BiGG, VMH, KEGG or MetaCyc, so a group may be only a fragment of its pathway.

1. Futalosine synthase (FUTS)
   Chorismate + H+ + IMP + Phosphoenolpyruvate → CO2 + 2 Phosphate + Pyruvate + Futalosine  (cytosol)
   Genes: WP_022660839.1

2. Futalosine hydrolase (FUTH), EC 3.2.2.26
   H2O + Futalosine → Hypoxanthine + De-hypoxanthine futalosine  (cytosol)

3. Dehypoxanthinylfutalosine cyclase (DHXFUTC)
   2 S-Adenosyl-L-methionine + 2 Flavodoxin reduced + De-hypoxanthine futalosine → 2 5'-Deoxyadenosine + 2 Flavodoxin semi oxidized + 2 L-Methionine + Cyclic de-hypoxanthine futalosine  (cytosol)
   Genes: WP_022660840.1 or WP_022660841.1

4. 1,4-dihydroxy-6-naphthoate synthase (DHNAS)
   Cyclic de-hypoxanthine futalosine → 1,4-Dihydroxy-2-naphthoate + D-Glyceraldehyde  (cytosol)
   Genes: WP_022660843.1

5. 5,10-methylenetetrahydrofolate reductase (FADH2) (MTHFR), EC 1.7.99.5
   FADH2 + H+ + 5,10-Methylenetetrahydrofolate → 5-Methyltetrahydrofolate + FAD  (cytosol)

6. Phosphopantothenate-cysteine ligase (PPNCL), EC 6.3.2.5
   D-4'-Phosphopantothenate + CTP + L-Cysteine → N-((R)-4-Phosphopantothenoyl)-L-cysteine + CDP + H+ + Phosphate  (cytosol)
   Genes: WP_022662014.1

7. Oxygen Independent coproporphyrinogen-III oxidase (CPPPGOAN2)
   2 S-Adenosyl-L-methionine + Coproporphyrinogen III + 2 NADPH + 2 Ferredoxin (oxidized form 4:2) → 2 CO2 + 2 5'-Deoxyadenosine + 2 H+ + 2 L-Methionine + 2 NADP+ + Protoporphyrinogen IX + 2 Ferredoxin (reduced form 4:2)  (cytosol)
   Genes: WP_022662238.1

8. 2C-methyl-D-erythritol 2,4 cyclodiphosphate dehydratase (MECDPDH4)
   2-C-methyl-D-erythritol 2,4-cyclodiphosphate + H+ + Ferredoxin (reduced form 4:2) → 1-hydroxy-2-methyl-2-(E)-butenyl 4-diphosphate + H2O + Ferredoxin (oxidized form 4:2)  (cytosol)
   Genes: WP_022660356.1

Genes: WP_022662238.1, WP_022660843.1, WP_022660840.1, WP_022660841.1, WP_022660839.1, WP_022660356.1, WP_022662014.1